Organism: Oceanites oceanicus. Proteins placed by automatic annotation (unreviewed entries).

Member: alkylglycerone-phosphate synthase (EC 2.5.1.26). Genes: Agps_0 (OCEOCE_R14296, A0A7K8U8D9), Agps_1 (OCEOCE_R14298, A0A7K8U8P4), Agps_2 (OCEOCE_R14299, A0A7K8U9L2)
  a long chain fatty alcohol + a 1-acylglycerone 3-phosphate = a 1-O-alkylglycerone 3-phosphate + a long-chain fatty acid + H(+) [RHEA:36171]

Pathway: ether lipid biosynthesis (glycerolipid metabolism) in Oceanites oceanicus.
